# Glycine, serine and threonine metabolism - Intestinimonas butyriciproducens
KEGG pathway ibu00260
Organism: Intestinimonas butyriciproducens (Prokaryotes > Bacteria > Clostridia > Intestinimonas)
Projected from a reference pathway through KEGG orthologs, so not all of it need apply to this organism.
Class: Metabolism > Amino acid metabolism

Serine is derived from 3-phospho-D-glycerate, an intermediate of glycolysis, and glycine is derived from serine. Threonine is an essential amino acid, which animals cannot synthesize. In bacteria and plants, threonine is derived from aspartate.

[Threonine biosynthesis, aspartate => homoserine => threonine (module M00018, complete in this genome)]
Step 1: L-Aspartate => 4-Phospho-L-aspartate. ATP + L-Aspartate <=> ADP + 4-Phospho-L-aspartate (R00480, EC 2.7.2.4). Catalysed by aspartate kinase: IB211_01198.
Step 2: 4-Phospho-L-aspartate => L-Aspartate 4-semialdehyde. L-Aspartate 4-semialdehyde + Orthophosphate + NADP+ <=> 4-Phospho-L-aspartate + NADPH + H+ (R02291, EC 1.2.1.11). Catalysed by aspartate-semialdehyde dehydrogenase: IB211_01679.
Step 3: L-Aspartate 4-semialdehyde <=> L-Homoserine. L-Homoserine + NAD+ <=> L-Aspartate 4-semialdehyde + NADH + H+ (R01773, EC 1.1.1.3). Catalysed by homoserine dehydrogenase: IB211_01197. Alternatively: L-Homoserine + NADP+ <=> L-Aspartate 4-semialdehyde + NADPH + H+ (R01775, EC 1.1.1.3). Catalysed by homoserine dehydrogenase: IB211_01197.
Step 4: L-Homoserine => O-Phospho-L-homoserine. ATP + L-Homoserine <=> ADP + O-Phospho-L-homoserine (R01771, EC 2.7.1.39). Catalysed by phosphoserine / homoserine phosphotransferase: IB211_00938.
Step 5: O-Phospho-L-homoserine => L-Threonine. O-Phospho-L-homoserine + H2O <=> L-Threonine + Orthophosphate (R01466, EC 4.2.3.1). Catalysed by threonine synthase: IB211_01586, IB211_03347.

[Serine biosynthesis, glycerate-3P => serine (module M00020, complete in this genome)]
Step 1: 3-Phospho-D-glycerate <=> 3-Phosphonooxypyruvate. 3-Phospho-D-glycerate + NAD+ <=> 3-Phosphonooxypyruvate + NADH + H+ (R01513, EC 1.1.1.95). Catalysed by D-3-phosphoglycerate dehydrogenase / 2-oxoglutarate reductase: IB211_00383c.
Step 2: 3-Phosphonooxypyruvate <=> O-Phospho-L-serine. O-Phospho-L-serine + 2-Oxoglutarate <=> 3-Phosphonooxypyruvate + L-Glutamate (R04173, EC 2.6.1.52). Catalysed by phosphoserine aminotransferase: IB211_00384c.
Step 3: O-Phospho-L-serine => L-Serine. O-Phospho-L-serine + H2O <=> L-Serine + Orthophosphate (R00582, EC 3.1.3.3). Catalysed by phosphoserine / homoserine phosphotransferase: IB211_00938.

[Glycine cleavage system (module M00621, complete in this genome)]
Step 1: Glycine + Lipoylprotein <=> [Protein]-S8-aminomethyldihydrolipoyllysine + CO2 (R03425, EC 1.4.4.2). Catalysed by glycine cleavage system P protein (glycine dehydrogenase) subunit 1: IB211_01146; glycine cleavage system P protein (glycine dehydrogenase) subunit 2: IB211_01147.
Step 2: [Protein]-S8-aminomethyldihydrolipoyllysine + Tetrahydrofolate <=> Dihydrolipoylprotein + 5,10-Methylenetetrahydrofolate + Ammonia (R04125, EC 2.1.2.10). Catalysed by glycine cleavage system T protein (aminomethyltransferase): IB211_01143.
Step 3: Dihydrolipoylprotein => Lipoylprotein. Dihydrolipoylprotein + NAD+ <=> Lipoylprotein + NADH + H+ (R03815, EC 1.8.1.4). Catalysed by dihydrolipoyl dehydrogenase: IB211_01148.
Step 4: From the substrate of step 2: Glycine + Tetrahydrofolate => Ammonia + 5,10-Methylenetetrahydrofolate. Glycine + Tetrahydrofolate + NAD+ <=> 5,10-Methylenetetrahydrofolate + Ammonia + CO2 + NADH + H+ (R01221, EC 1.4.1.27). Catalysed by glycine cleavage system P protein (glycine dehydrogenase) subunit 1: IB211_01146; glycine cleavage system P protein (glycine dehydrogenase) subunit 2: IB211_01147; dihydrolipoyl dehydrogenase: IB211_01148; glycine cleavage system T protein (aminomethyltransferase): IB211_01143; glycine cleavage system H protein: IB211_01145.

[Further reactions]
  Glycine <=> L-Serine. 5,10-Methylenetetrahydrofolate + Glycine + H2O <=> Tetrahydrofolate + L-Serine (R00945, EC 2.1.2.1). Catalysed by glycine hydroxymethyltransferase: IB211_02022c.
  L-Serine => Pyruvate. L-Serine <=> Pyruvate + Ammonia (R00220, EC 4.3.1.17, 4.3.1.19). Catalysed by L-serine dehydratase: IB211_00830c, IB211_00831c; threonine dehydratase: IB211_00663.
  L-Threonine <=> Glycine. L-Threonine <=> Glycine + Acetaldehyde (R00751, EC 4.1.2.48). Catalysed by threonine aldolase: IB211_01037c.
  Glycine <=> L-Allothreonine. L-Allothreonine <=> Glycine + Acetaldehyde (R06171, EC 4.1.2.48). Catalysed by threonine aldolase: IB211_01037c.
  L-Threonine => 2-Oxobutanoate. L-Threonine <=> 2-Oxobutanoate + Ammonia (R00996, EC 4.3.1.19). Catalysed by threonine dehydratase: IB211_00663.
  L-Serine => L-Tryptophan. L-Serine + Indoleglycerol phosphate <=> L-Tryptophan + D-Glyceraldehyde 3-phosphate + H2O (R02722, EC 4.2.1.20). Catalysed by tryptophan synthase alpha chain: IB211_01775; tryptophan synthase beta chain: IB211_01774.
  2-Phospho-D-glycerate <=> 3-Phospho-D-glycerate (R01518, EC 5.4.2.12). Catalysed by 2,3-bisphosphoglycerate-independent phosphoglycerate mutase: IB211_02696c.

[Compounds on the reference map, across all species]
CO2; Ammonia; Pyruvate; Glycine; Glyoxylate; L-Aspartate; L-Serine; L-Tryptophan; L-Cysteine; Tetrahydrofolate; 2-Oxobutanoate; Choline; 5,10-Methylenetetrahydrofolate; Hydroxypyruvate; L-Threonine; 3-Phospho-D-glycerate; Sarcosine; D-Glycerate; L-Homoserine; Creatine; 5-Aminolevulinate; L-Aspartate 4-semialdehyde; Methylglyoxal; Betaine aldehyde; Guanidinoacetate; 2-Phospho-D-glycerate; Betaine; D-Serine; 1,3-Diaminopropane; O-Phospho-L-serine; N,N-Dimethylglycine; O-Phospho-L-homoserine; [Protein]-S8-aminomethyldihydrolipoyllysine; Aminoacetone; Lipoylprotein; L-Cystathionine; Phosphatidylserine; Dihydrolipoylprotein; 4-Phospho-L-aspartate; (R)-1-Aminopropan-2-ol; 3-Phosphonooxypyruvate; L-2,4-Diaminobutanoate; L-2-Amino-3-oxobutanoic acid; L-Allothreonine; Ectoine; N(gamma)-Acetyldiaminobutyrate; 5-Hydroxyectoine; N(alpha)-Acetyl-L-2,4-diaminobutyrate; (2S,3S)-2-Acetamido-3-hydroxy-4-aminobutyrate; 4-Amino-L-allothreonine

[Modules complete in this genome]
  Serine biosynthesis, glycerate-3P => serine (M00020)
  Threonine biosynthesis, aspartate => homoserine => threonine (M00018)
  Glycine cleavage system (M00621)

[Related pathways]
  Glycolysis / Gluconeogenesis; Citrate cycle (TCA cycle); Purine metabolism; Alanine, aspartate and glutamate metabolism; Cysteine and methionine metabolism; Valine, leucine and isoleucine biosynthesis; Lysine biosynthesis; Arginine and proline metabolism; Cyanoamino acid metabolism; D-Amino acid metabolism; Glycerophospholipid metabolism; Sphingolipid metabolism; Pyruvate metabolism; Glyoxylate and dicarboxylate metabolism; Propanoate metabolism; Methane metabolism; Porphyrin metabolism; Sulfur metabolism
